ERN2
Organism: Homo sapiens
Evidence: text mining, prediction, high-throughput screens or automatic expansion of pathway diagrams; not curated as such by hand
Identifier: Q76MJ5
Protein name: Serine/threonine-protein kinase/endoribonuclease IRE2

Text-mined or predicted regulation:
1. Transcription factors without a cited paper, each regulates transcription of ERN2: ADNP [ReMap, DoRothEA confidence D]; CEBPA, CTCF, EGR1, ESR1, FOS, SOX2, STAT1 [PAZAR, DoRothEA confidence D]; HNF4A [ARACNe-GTEx, PAZAR, DoRothEA confidence D]